# Cysteine and methionine metabolism - Burkholderia mallei NCTC 10247
KEGG pathway bmn00270
Organism: Burkholderia mallei NCTC 10247 (Prokaryotes > Bacteria > Betaproteobacteria > Burkholderia)
Derived from the reference map by orthology, which does not show that the pathway is active here.
Class: Metabolism > Amino acid metabolism

Cysteine and methionine are sulfur-containing amino acids. Cysteine is synthesized from serine through different pathways in different organism groups. In bacteria and plants, cysteine is converted from serine (via acetylserine) by transfer of hydrogen sulfide. In animals, methionine-derived homocysteine is used as sulfur source and its condensation product with serine (cystathionine) is converted to cysteine. Cysteine is metabolized to pyruvate in multiple routes. Methionine is an essential amino acid, which animals cannot synthesize. In bacteria and plants, methionine is synthesized from aspartate. S-Adenosylmethionine (SAM), synthesized from methionine and ATP, is a methyl group donor in many important transfer reactions including DNA methylation for regulation of gene expression. SAM may also be used to regenerate methionine in the methionine salvage pathway.

Methionine biosynthesis, aspartate => homoserine => methionine (module M00017, partly present)
1) L-Aspartate => 4-Phospho-L-aspartate. ATP + L-Aspartate <=> ADP + 4-Phospho-L-aspartate (R00480, EC 2.7.2.4). Catalysed by aspartate kinase: BMA10247_1427.
2) 4-Phospho-L-aspartate => L-Aspartate 4-semialdehyde. L-Aspartate 4-semialdehyde + Orthophosphate + NADP+ <=> 4-Phospho-L-aspartate + NADPH + H+ (R02291, EC 1.2.1.11). Catalysed by aspartate-semialdehyde dehydrogenase: asd (BMA10247_A0525).
3) L-Aspartate 4-semialdehyde <=> L-Homoserine. L-Homoserine + NAD+ <=> L-Aspartate 4-semialdehyde + NADH + H+ (R01773, EC 1.1.1.3). Catalysed by homoserine dehydrogenase: hom (BMA10247_1147). Alternatively: L-Homoserine + NADP+ <=> L-Aspartate 4-semialdehyde + NADPH + H+ (R01775, EC 1.1.1.3). Catalysed by homoserine dehydrogenase: hom.
4) L-Homoserine <=> O-Succinyl-L-homoserine. Succinyl-CoA + L-Homoserine <=> CoA + O-Succinyl-L-homoserine (R01777, EC 2.3.1.46). Catalysed by homoserine O-acetyltransferase/O-succinyltransferase: metX (BMA10247_3441).
5) O-Succinyl-L-homoserine => L-Cystathionine. Reaction R03260. No gene is listed for this step.
6) From the product of step 3: L-Homoserine => O-Phospho-L-homoserine. Reaction R01771. No gene is listed for this step.
7) O-Phospho-L-homoserine => L-Cystathionine. Reaction R13363. No gene is listed for this step.
8) L-Cystathionine => L-Homocysteine. L-Cystathionine + H2O <=> L-Homocysteine + Ammonia + Pyruvate (R01286, EC 4.4.1.13). Catalysed by cysteine-S-conjugate beta-lyase: metC (BMA10247_1074).
9) L-Homocysteine => L-Methionine. 5-Methyltetrahydrofolate + L-Homocysteine <=> Tetrahydrofolate + L-Methionine (R00946, EC 2.1.1.13). Catalysed by 5-methyltetrahydrofolate--homocysteine methyltransferase: BMA10247_3218, metH (BMA10247_3219). Alternatively: 5-Methyltetrahydropteroyltri-L-glutamate + L-Homocysteine <=> Tetrahydropteroyltri-L-glutamate + L-Methionine (R04405, EC 2.1.1.14). Catalysed by 5-methyltetrahydropteroyltriglutamate--homocysteine methyltransferase: metE (BMA10247_0159).

Methionine degradation (module M00035, partly present)
1) L-Methionine => S-Adenosyl-L-methionine. Orthophosphate + Diphosphate + S-Adenosyl-L-methionine <=> ATP + L-Methionine + H2O (R00177, EC 2.5.1.6). Catalysed by S-adenosylmethionine synthetase: metK (BMA10247_3424).
2) S-Adenosyl-L-methionine => S-Adenosyl-L-homocysteine. Reaction R04858. No gene is listed for this step.
3) S-Adenosyl-L-homocysteine => L-Homocysteine. S-Adenosyl-L-homocysteine + H2O <=> Adenosine + L-Homocysteine (R00192, EC 3.13.2.1). Catalysed by adenosylhomocysteinase: ahcY (BMA10247_3134).
4) L-Serine + L-Homocysteine => L-Cystathionine. Reaction R01290. No gene is listed for this step.

Further reactions
  S-Adenosylmethioninamine => 5'-Methylthioadenosine. S-Adenosylmethioninamine + Putrescine <=> 5'-Methylthioadenosine + Spermidine (R01920, EC 2.5.1.16). Catalysed by spermidine synthase: BMA10247_3315.
  5'-Methylthioadenosine => 5-Methylthio-D-ribose. 5'-Methylthioadenosine + H2O <=> Adenine + 5-Methylthio-D-ribose (R01401, EC 3.2.2.9). Catalysed by adenosylhomocysteine nucleosidase: mtnN (BMA10247_0743).
  5'-Methylthioadenosine => S-Methyl-5-thio-D-ribose 1-phosphate. 5'-Methylthioadenosine + Orthophosphate <=> Adenine + S-Methyl-5-thio-D-ribose 1-phosphate (R01402, EC 2.4.2.28). Catalysed by purine-nucleoside/S-methyl-5'-thioadenosine phosphorylase / adenosine deaminase: BMA10247_1083.
  4-Methylthio-2-oxobutanoic acid => L-Methionine. 4-Methylthio-2-oxobutanoic acid + L-Glutamate <=> L-Methionine + 2-Oxoglutarate (R07396, EC 2.6.1.57). Catalysed by aromatic-amino-acid transaminase: tyrB-2 (BMA10247_A0916), tyrB-1 (BMA10247_A1762).
  S-Adenosyl-L-homocysteine => S-Ribosyl-L-homocysteine. S-Adenosyl-L-homocysteine + H2O <=> S-Ribosyl-L-homocysteine + Adenine (R00194, EC 3.2.2.9). Catalysed by adenosylhomocysteine nucleosidase: mtnN.
  L-Serine <=> O-Acetyl-L-serine. L-Serine + Acetyl-CoA <=> O-Acetyl-L-serine + CoA (R00586, EC 2.3.1.30). Catalysed by serine O-acetyltransferase: cysE (BMA10247_1438), BMA10247_A0051, BMA10247_A1411.
  L-Methionine => Methanethiol. L-Methionine + H2O <=> Methanethiol + Ammonia + 2-Oxobutanoate (R00654, EC 4.4.1.11). Catalysed by methionine-gamma-lyase: BMA10247_A0992.
  Methanethiol => L-Methionine. O-Acetyl-L-homoserine + Methanethiol <=> L-Methionine + Acetate (R00651, EC 2.5.1.49). Catalysed by O-acetylhomoserine (thiol)-lyase: BMA10247_A2164.
  S-Adenosyl-L-methionine => N-Acyl-L-homoserine lactone + 5'-Methylthioadenosine. Acyl-[acyl-carrier protein] + S-Adenosyl-L-methionine <=> Acyl-carrier protein + 5'-Methylthioadenosine + N-Acyl-L-homoserine lactone (R08940, EC 2.3.1.184). Catalysed by acyl homoserine lactone synthase: bpsI (BMA10247_A0960); acyl homoserine lactone synthase: bpmI (BMA10247_A0700).
  L-Homoserine => O-Acetyl-L-homoserine. Acetyl-CoA + L-Homoserine <=> CoA + O-Acetyl-L-homoserine (R01776, EC 2.3.1.31). Catalysed by homoserine O-acetyltransferase/O-succinyltransferase: metX.
  O-Acetyl-L-homoserine => L-Homocysteine. O-Acetyl-L-homoserine + Hydrogen sulfide <=> L-Homocysteine + Acetate (R01287, EC 2.5.1.49). Catalysed by O-acetylhomoserine (thiol)-lyase: BMA10247_A2164.
  O-Acetyl-L-homoserine => L-Homocysteine. O-Acetyl-L-homoserine + Thiosulfate + Thioredoxin + H+ <=> L-Homocysteine + Sulfite + Thioredoxin disulfide + Acetate (R02026). Catalysed by O-acetylhomoserine (thiol)-lyase: BMA10247_A2164.
  2-Oxobutanoate <=> (S)-2-Aminobutanoate. (S)-2-Aminobutanoate + 2-Oxoglutarate <=> 2-Oxobutanoate + L-Glutamate (R10991, EC 2.6.1.42). Catalysed by branched-chain amino acid aminotransferase: ilvE (BMA10247_0034).
  (S)-2-Aminobutanoate => gamma-L-Glutamyl-L-2-aminobutyrate. ATP + L-Glutamate + (S)-2-Aminobutanoate <=> ADP + Orthophosphate + gamma-L-Glutamyl-L-2-aminobutyrate (R10993, EC 6.3.2.2). Catalysed by glutamate---cysteine ligase: gshA_2 (BMA10247_2302), gshA_2 (BMA10247_2325), gshA_1 (BMA10247_2830).
  O-Succinyl-L-homoserine => L-Homocysteine. O-Succinyl-L-homoserine + Hydrogen sulfide <=> L-Homocysteine + Succinate (R01288, EC 2.5.1.-). Catalysed by O-succinylhomoserine sulfhydrylase: metZ (BMA10247_A0537).
  L-Cysteine <=> Pyruvate. L-Cysteine + H2O <=> Hydrogen sulfide + Pyruvate + Ammonia (R00782, EC 4.4.1.13). Catalysed by cysteine-S-conjugate beta-lyase: metC.
  Mercaptopyruvate => Pyruvate. Mercaptopyruvate + Thioredoxin <=> Hydrogen sulfide + Pyruvate + Thioredoxin disulfide (R03105, EC 2.8.1.2). Catalysed by thiosulfate/3-mercaptopyruvate sulfurtransferase: BMA10247_A0359.
  D-Cysteine => Pyruvate. D-Cysteine + H2O <=> Hydrogen sulfide + Ammonia + Pyruvate (R01874, EC 4.4.1.15). Catalysed by D-cysteine desulfhydrase: dcyD (BMA10247_2006).
  L-Cystine => Thiocysteine. L-Cystine + H2O <=> Pyruvate + Ammonia + Thiocysteine (R02408, EC 4.4.1.13). Catalysed by cysteine-S-conjugate beta-lyase: metC.
  L-Serine => Dehydroalanine. L-Serine <=> Dehydroalanine + H2O (R00590, EC 4.3.1.17). Catalysed by L-serine dehydratase: sdaA (BMA10247_3056).
  O-Phospho-L-serine <=> 3-Phosphonooxypyruvate. O-Phospho-L-serine + 2-Oxoglutarate <=> 3-Phosphonooxypyruvate + L-Glutamate (R04173, EC 2.6.1.52). Catalysed by phosphoserine aminotransferase: serC-1 (BMA10247_0197), serC-2 (BMA10247_1401).
  3-Phosphonooxypyruvate <=> 3-Phospho-D-glycerate. 3-Phospho-D-glycerate + NAD+ <=> 3-Phosphonooxypyruvate + NADH + H+ (R01513, EC 1.1.1.95). Catalysed by D-3-phosphoglycerate dehydrogenase / 2-oxoglutarate reductase: BMA10247_2346.
  1-Aminocyclopropane-1-carboxylate => 2-Oxobutanoate. 1-Aminocyclopropane-1-carboxylate + H2O <=> 2-Oxobutanoate + Ammonia (R00997, EC 3.5.99.7). Catalysed by 1-aminocyclopropane-1-carboxylate deaminase: BMA10247_A1385.
  O-Acetyl-L-serine => S-Sulfo-L-cysteine. O-Acetyl-L-serine + Thiosulfate <=> S-Sulfo-L-cysteine + Acetate (R03132, EC 2.5.1.144). Catalysed by S-sulfo-L-cysteine synthase (O-acetyl-L-serine-dependent): cysM (BMA10247_0211).
  L-Methionine S-oxide => L-Methionine. L-Methionine + Thioredoxin disulfide + H2O <=> L-Methionine S-oxide + Thioredoxin (R02025, EC 1.8.4.14). Catalysed by L-methionine (R)-S-oxide reductase: BMA10247_1775.
  (2R)-3-Sulfolactate <=> 3-Sulfopyruvate. (2R)-3-Sulfolactate + NAD+ <=> 3-Sulfopyruvate + NADH + H+ (R07136, EC 1.1.1.37). Catalysed by malate dehydrogenase: mdh (BMA10247_A0497).

Compounds on the reference map, across all species
S-Adenosyl-L-methionine; S-Adenosyl-L-homocysteine; Pyruvate; L-Alanine; L-Aspartate; Glutathione; Sulfate; L-Serine; L-Methionine; Sulfite; L-Cysteine; 2-Oxobutanoate; L-Homocysteine; 5'-Methylthioadenosine; 3-Phospho-D-glycerate; L-Homoserine; Hydrogen sulfide; Methanethiol; L-Aspartate 4-semialdehyde; L-Cystine; L-Cysteate; 3-Sulfino-L-alanine; D-Cysteine; Mercaptopyruvate; O-Acetyl-L-serine; O-Phospho-L-serine; O-Acetyl-L-homoserine; O-Phospho-L-homoserine; O-Succinyl-L-homoserine; S-Adenosylmethioninamine; 4-Methylthio-2-oxobutanoic acid; 1-Aminocyclopropane-1-carboxylate; L-Homocystine; Thiocysteine; Dehydroalanine; L-Cystathionine; (S)-2-Aminobutanoate; L-Methionine S-oxide; 4-Phospho-L-aspartate; 5-Methylthio-D-ribose; N-Formylmethionine; 3-Phosphonooxypyruvate; S-Inosyl-L-homocysteine; S-Ribosyl-L-homocysteine; S-Methyl-5-thio-D-ribose 1-phosphate; S-Methyl-5-thio-D-ribulose 1-phosphate; Nicotianamine; Aminoacyl-L-methionine; S-Glutathionyl-L-cysteine; 3-Sulfinylpyruvate; 3-Sulfopyruvate; 3-Mercaptolactate; S-Sulfo-L-cysteine; Ethylene; 3-(Methylthio)propanoate; Sulfur dioxide; 1-Deoxy-D-xylulose 5-phosphate; HSO3-; (S)-3-Sulfolactate; (2R)-3-Sulfolactate; 1,2-Dihydroxy-5-(methylthio)pent-1-en-3-one; 2,3-Diketo-5-methylthiopentyl-1-phosphate; 2-Hydroxy-3-keto-5-methylthiopentenyl-1-phosphate; N-Acyl-L-homoserine lactone; 5'-S-Methyl-5'-thioinosine; gamma-L-Glutamyl-L-2-aminobutyrate; Ophthalmate; S-Methyl-1-thio-D-xylulose 5-phosphate

Related pathways
  Glycolysis / Gluconeogenesis; Alanine, aspartate and glutamate metabolism; Glycine, serine and threonine metabolism; Valine, leucine and isoleucine biosynthesis; Taurine and hypotaurine metabolism; Glutathione metabolism; Pyruvate metabolism; Propanoate metabolism; Pantothenate and CoA biosynthesis; Terpenoid backbone biosynthesis; Sulfur metabolism
